# hormone metabolism > auxin > induced-regulated-responsive-activated

Organism: Physcomitrium patens
Source: MapMan bin assignment (MapMan 3, cosmoss V1.6)

Genes assigned to this bin (83):
Pp1s107_89V6.1, Pp1s107_93V6.1, Pp1s10_174V6.1, Pp1s112_142V6.1, Pp1s114_3V6.1, Pp1s114_80V6.1, Pp1s11_83V6.1, Pp1s126_130V6.1, Pp1s126_130V6.2, Pp1s126_130V6.3, Pp1s126_73V6.1, Pp1s126_73V6.2, Pp1s126_74V6.1, Pp1s131_64V6.1, Pp1s143_38V6.1, Pp1s173_14V6.1, Pp1s17_366V6.1, Pp1s191_128V6.1, Pp1s198_61V6.1, Pp1s204_30V6.1, Pp1s215_43V6.1, Pp1s228_14V6.1, Pp1s228_6V6.1, Pp1s23_265V6.1, Pp1s23_266V6.1,
Pp1s23_266V6.2, Pp1s257_73V6.1, Pp1s257_73V6.2, Pp1s257_73V6.3, Pp1s257_73V6.4, Pp1s257_73V6.5, Pp1s25_316V6.1, Pp1s277_48V6.1, Pp1s284_50V6.1, Pp1s288_14V6.1, Pp1s291_22V6.1, Pp1s291_22V6.2, Pp1s291_22V6.3, Pp1s291_22V6.4, Pp1s291_22V6.5, Pp1s291_22V6.6, Pp1s29_144V6.1, Pp1s305_19V6.1, Pp1s305_25V6.1, Pp1s306_78V6.1, Pp1s306_78V6.2, Pp1s306_78V6.3, Pp1s309_8V6.1, Pp1s310_2V6.1, Pp1s310_61V6.1,
Pp1s310_62V6.1, Pp1s316_61V6.1, Pp1s323_82V6.1, Pp1s323_82V6.2, Pp1s323_82V6.3, Pp1s323_82V6.4, Pp1s339_28V6.1, Pp1s339_29V6.1, Pp1s36_286V6.1, Pp1s381_1V6.1, Pp1s421_5V6.1, Pp1s44_325V6.1, Pp1s452_6V6.1, Pp1s46_296V6.1, Pp1s47_212V6.1, Pp1s47_291V6.1, Pp1s4_222V6.1, Pp1s4_223V6.1, Pp1s51_161V6.1, Pp1s51_161V6.2, Pp1s51_161V6.3, Pp1s51_162V6.1, Pp1s56_114V6.1, Pp1s56_150V6.1, Pp1s57_136V6.1,
Pp1s57_85V6.1, Pp1s57_86V6.1, Pp1s66_130V6.1, Pp1s67_243V6.1, Pp1s67_243V6.2, Pp1s77_5V6.1, Pp1s77_93V6.1, Pp1s8_187V6.1

Identifier: 17.2.3
Parent bin: hormone metabolism > auxin
